One subsystem of AGORA2 Enterobacter cloacae ERR2221117, a genome-scale metabolic model of Enterobacter cloacae ERR2221117, version 2.01: 192 reactions and 102 genes.

1. Demand for ATP, Cytosolic
   ATP + H2O → ADP + H+ + phosphate  (cytosol)

2. DNA replication
   → DNA replication  (cytosol)
   Genes: ERR2221117.contigs.RAST.CDS.2009 and ERR2221117.contigs.RAST.CDS.3001 and ERR2221117.contigs.RAST.CDS.2311 and ERR2221117.contigs.RAST.CDS.3701 and ERR2221117.contigs.RAST.CDS.2829 and ERR2221117.contigs.RAST.CDS.2021 and unknown genes and ERR2221117.contigs.RAST.CDS.3698 and ERR2221117.contigs.RAST.CDS.3510 and ERR2221117.contigs.RAST.CDS.1867 and unknown gene and (ERR2221117.contigs.RAST.CDS.1972 or ERR2221117.contigs.RAST.CDS.6) and ERR2221117.contigs.RAST.CDS.1222 and ERR2221117.contigs.RAST.CDS.2764 and ERR2221117.contigs.RAST.CDS.2194 and unknown gene and ERR2221117.contigs.RAST.CDS.3700 and ERR2221117.contigs.RAST.CDS.4184 and unknown gene and ERR2221117.contigs.RAST.CDS.2473 and unknown genes

3. Protein biosynthesis
   → Protein biosynthesis  (cytosol)
   Genes: ERR2221117.contigs.RAST.CDS.1545 and ERR2221117.contigs.RAST.CDS.1183 and ERR2221117.contigs.RAST.CDS.1618 and ERR2221117.contigs.RAST.CDS.94 and ERR2221117.contigs.RAST.CDS.117 and ERR2221117.contigs.RAST.CDS.4349 and (ERR2221117.contigs.RAST.CDS.2474 or ERR2221117.contigs.RAST.CDS.2812) and ERR2221117.contigs.RAST.CDS.3208 and ERR2221117.contigs.RAST.CDS.3003 and ERR2221117.contigs.RAST.CDS.3429 and ERR2221117.contigs.RAST.CDS.109 and ERR2221117.contigs.RAST.CDS.116 and ERR2221117.contigs.RAST.CDS.1454 and unknown gene and ERR2221117.contigs.RAST.CDS.962 and ERR2221117.contigs.RAST.CDS.1350 and ERR2221117.contigs.RAST.CDS.111 and ERR2221117.contigs.RAST.CDS.1237 and ERR2221117.contigs.RAST.CDS.108 and ERR2221117.contigs.RAST.CDS.122 and ERR2221117.contigs.RAST.CDS.105 and ERR2221117.contigs.RAST.CDS.513 and ERR2221117.contigs.RAST.CDS.3426 and ERR2221117.contigs.RAST.CDS.3571 and ERR2221117.contigs.RAST.CDS.1617 and ERR2221117.contigs.RAST.CDS.138 and ERR2221117.contigs.RAST.CDS.113 and unknown gene and ERR2221117.contigs.RAST.CDS.4345 and ERR2221117.contigs.RAST.CDS.1503 and ERR2221117.contigs.RAST.CDS.3702 and ERR2221117.contigs.RAST.CDS.214 and ERR2221117.contigs.RAST.CDS.4174 and ERR2221117.contigs.RAST.CDS.3570 and ERR2221117.contigs.RAST.CDS.1485 and ERR2221117.contigs.RAST.CDS.2813 and ERR2221117.contigs.RAST.CDS.4348 and ERR2221117.contigs.RAST.CDS.1435 and ERR2221117.contigs.RAST.CDS.137 and ERR2221117.contigs.RAST.CDS.112 and ERR2221117.contigs.RAST.CDS.107 and ERR2221117.contigs.RAST.CDS.119 and ERR2221117.contigs.RAST.CDS.2693 and ERR2221117.contigs.RAST.CDS.1973 and ERR2221117.contigs.RAST.CDS.990 and (ERR2221117.contigs.RAST.CDS.1654 or ERR2221117.contigs.RAST.CDS.3339) and ERR2221117.contigs.RAST.CDS.4350 and ERR2221117.contigs.RAST.CDS.121 and ERR2221117.contigs.RAST.CDS.2306 and ERR2221117.contigs.RAST.CDS.123 and ERR2221117.contigs.RAST.CDS.101 and ERR2221117.contigs.RAST.CDS.1502 and ERR2221117.contigs.RAST.CDS.124 and ERR2221117.contigs.RAST.CDS.125 and ERR2221117.contigs.RAST.CDS.120 and ERR2221117.contigs.RAST.CDS.115 and ERR2221117.contigs.RAST.CDS.1218 and ERR2221117.contigs.RAST.CDS.1085 and ERR2221117.contigs.RAST.CDS.3210 and ERR2221117.contigs.RAST.CDS.114 and ERR2221117.contigs.RAST.CDS.1455 and ERR2221117.contigs.RAST.CDS.3427 and unknown gene and ERR2221117.contigs.RAST.CDS.421 and ERR2221117.contigs.RAST.CDS.103 and unknown gene and ERR2221117.contigs.RAST.CDS.126 and ERR2221117.contigs.RAST.CDS.4347 and ERR2221117.contigs.RAST.CDS.127 and ERR2221117.contigs.RAST.CDS.110 and ERR2221117.contigs.RAST.CDS.987 and ERR2221117.contigs.RAST.CDS.521 and ERR2221117.contigs.RAST.CDS.1349 and ERR2221117.contigs.RAST.CDS.118 and ERR2221117.contigs.RAST.CDS.4049 and ERR2221117.contigs.RAST.CDS.136 and ERR2221117.contigs.RAST.CDS.2859

4. RNA transcription
   → RNA transcription  (cytosol)
   Genes: ERR2221117.contigs.RAST.CDS.989 and ERR2221117.contigs.RAST.CDS.1989 and ERR2221117.contigs.RAST.CDS.140 and ERR2221117.contigs.RAST.CDS.2275 and ERR2221117.contigs.RAST.CDS.3703 and ERR2221117.contigs.RAST.CDS.470 and ERR2221117.contigs.RAST.CDS.102 and ERR2221117.contigs.RAST.CDS.1971 and unknown genes and ERR2221117.contigs.RAST.CDS.1439 and ERR2221117.contigs.RAST.CDS.139 and unknown gene

Boundary reactions, cytosol, leaves the system: 2-(Hydroxymethyl)phenol; 4-Hydroxy-benzyl alcohol; 5-deoxyribose; 5-Methylthio-D-ribose; glycolaldehyde; Hydroquinone; 5-Deoxyadenosine; KDO(2)-lipid IV(A) with laurate.

Boundary reactions, cytosol, both ways: 4,5-dihydroxy-2,3-pentanedione; Produced biomass.

Boundary reactions, extracellular space, both ways: (S)-propane-1,2-diol; 1,5-Diaminopentane; meso-2,6-Diaminoheptanedioate; 2-Dehydro-3-deoxy-D-gluconate; (3,4-dihydroxyphenyl)acetate; 3-Hydroxyphenylacetate; 4-Aminobenzoate; L-cysteate(1-); Acetate; Acetaldehyde; N-acetyl-D-glucosamine; (R)-Acetoin; Adenosine; Adenosylcobalamin; 2-Oxoglutarate; D-alanine; L-alanine; L-alanyl-L-aspartate; L-alanyl-L-glutamine; L-alanyl-L-glutamate; L-alanylglycine; L-alanyl-L-histidine; L-alanyl-L-leucine; L-alanyl-L-threonine; L-arabinose; Arbutin; L-arginine; L-asparagine; arsenite; arsenate; L-aspartate; R R 2 3 Butanediol; butanesulfonate; benzoate; Benzamide; calcium(2+); Cob(I)alamin; Cob(II)alamin; Cadmium; cellobiose; L-cysteinylglycine; Choline; Citrate; Chloride; Carbon dioxide; Co2+; Cu2+; Cytidine; 2-deoxyadenosine; Deoxycytidine; Deoxyguanosine; Diacetyl; Deoxyinosine; 2-deoxy-D-ribose; Deoxyuridine; ethanesulfonate; Ethanol; Fe2+; Fe3+; Ferrichrome; Folate; Formate; D-Fructose; L-Fucose 1-phosphate; Fumarate; D-Glucose 6-phosphate; D-Galactose; D-Galactarate; D-Galactonate; galactitol; D-Galacturonate; D-Glucosamine; glycolaldehyde; D-glucose; D-gluconate; D-glucarate(2-); D-glucuronate; L-glutamine; L-glutamate; Glycine; Glycyl-L-asparagine; Glycyl-L-aspartate; glycine betaine; Glycerol; Glycerol 3-phosphate; Gly-Cys; Glycyl-L-glutamine; Glycyl-L-glutamate; Glycylleucine; Glycyl-L-methionine; Glycylphenylalanine; Glycylproline; Glycyl-L-tyrosine; Guanosine; proton; Water; Hexadecanoate (n-C16:0); hexanesulfonate; Hg2+; L-histidine; Hypoxanthine; L-isoleucine; Inosine; Isethionic acid; potassium; D-lactate; L-lactate; Lactose; L-leucine; L-lysine; L-malate; Maltose; Maltohexaose; maltotriose; D-Mannose; D-Mannose 6-phosphate; mannotriose (beta-1,4); Melibiose; D-Methionine; L-methionine; L-methionyl-L-alanine; L-methionine-R-sulfoxide; L-Methionine Sulfoxide; magnesium; Mn2+; D-Mannitol; 3-(n-Morpholino)Propanesulfonic Acid; Menaquinone 8; methanesulfonate; Sodium; Ammonium; nickel; NMN; Nitrite; Nitrate; O2; octadecanoate (n-C18:0); Ornithine; oxalate(2-); Lead; L-phenylalanine; Protoheme; hydrogenphosphate; (R)-Pantothenate; Diphosphate; Phenylpropanoate; L-proline; Putrescine; Ubiquinone-8; Raffinose.

Boundary reactions, extracellular space, both ways: D-ribose; L-Rhamnose; Salicin; D-glucitol; D-serine; L-serine; Siroheme; sulfate; Spermidine; Stachyose; Succinate; Sucrose; sulfoacetate; Taurine; Thiamin; L-threonine; Thymidine; Trehalose; L-tryptophan; thiosulfate(2-); tetradecanoate (n-C14:0); L-tyrosine; uracil; Uridine; L-valine; Xanthine; aldehydo-D-xylose; Zinc.

Subsystem: Exchange/demand reaction